Organism: Eutrema salsugineum
Source: EsalsugineumCyc enzyme list, placed on PMN pathways by enzyme name (computationally predicted pathway/genome database)

Steps:
1. cyanidin + UDP-α-D-glucose => cyanidin-3-O-β-D-glucoside + UDP + H+ (EC 2.4.1.115)
   no enzyme is linked to this step in the database
2. cyanidin-3-O-β-D-glucoside + UDP-α-D-xylose => cyanidin 3-O-β-D-sambubioside + UDP + H+ (EC 2.4.2.51)
   enzyme: cyanidin 3-O-glucoside 2''-O-xylosyltransferase, encoded by THHALV10013471M.G, THHALV10016070M.G, THHALV10028656M.G, THHALV10013536M.G, THHALV10013535M.G, THHALV10011473M.G, THHALV10012257M.G, THHALV10012012M.G
3. cyanidin 3-O-β-D-sambubioside + (E)-4-coumaroyl-CoA + H+ => cyanidin 3-O-β-D-(p-coumaroyl)-sambubioside + coenzyme A (EC 2.3.1)
   enzyme: cyanidin 3-O-sambubioside 6''-O-p-coumaroyltransferase, encoded by THHALV10007549M.G
4. cyanidin-3-O-β-D-glucoside + (E)-4-coumaroyl-CoA => cyanidin 3-O-β-D-p-coumaroylglucoside + coenzyme A (EC 2.3.1)
   enzyme: cyanidin 3-O-glucoside 6''-O-p-coumaroyltransferase, encoded by THHALV10007549M.G
   follows step 1
5. cyanidin 3-O-β-D-p-coumaroylglucoside + UDP-α-D-xylose => cyanidin 3-O-β-D-(p-coumaroyl)-sambubioside + UDP (EC 2.4.2)
   enzyme: cyanidin 3-O-p-coumaroylglucoside 2-O\"-xylosyltransferase, encoded by THHALV10013471M.G, THHALV10016070M.G, THHALV10028656M.G, THHALV10013536M.G, THHALV10013535M.G, THHALV10011473M.G, THHALV10012257M.G, THHALV10012012M.G
6. cyanidin 3-O-β-D-(p-coumaroyl)-sambubioside + UDP-α-D-glucose => cyanidin 3-O-[2"-O-(xylosyl)-6"-O-(p-coumaroyl) glucoside] 5-O-glucoside + UDP (EC 2.4.1)
   enzyme: cyanidin 3-O-[2\"-O-(xylosyl)-6\"-O-(p-coumaroyl) glucoside] 5-O-glucosyltransferase, encoded by THHALV10025167M.G
   follows step 3
7. cyanidin 3-O-[2"-O-(xylosyl)-6"-O-(p-coumaroyl) glucoside] 5-O-glucoside + malonyl-CoA + H+ => cyanidin 3-O-[2"-O-(xylosyl)-6"-O-(p-coumaroyl) glucoside] 5-O-malonylglucoside + coenzyme A (EC 2.3.1)
   enzyme: cyanidin 3-O-[2\"-O-(xylosyl)-6\"-O-(p-coumaroyl) glucoside] 5-O-glucoside malonyltransferase, encoded by THHALV10004202M.G
8. cyanidin 3-O-[2"-O-(xylosyl)-6"-O-(p-coumaroyl) glucoside] 5-O-malonylglucoside + 1-O-sinapoyl-β-D-glucose => cyanidin 3-O-[2"-O-(2"'-O-(sinapoyl) xylosyl) 6"-O-(p-coumaroyl) glucoside] 5-O-[6""-O-(malonyl) glucoside + D-glucopyranose (EC 2.3.1)
   enzyme: cyanidin 3-O-[2\"-O-(2\"'-O-(sinapoyl) xylosyl) 6\"-O-(p-coumaroyl) glucoside] 5-O-[6\"\"-O-(malonyl) glucoside] sinapoyltransferase, encoded by THHALV10000461M.G, THHALV10000411M.G, THHALV10000306M.G, THHALV10007675M.G
9. cyanidin 3-O-[2"-O-(2"'-O-(sinapoyl) xylosyl) 6"-O-(p-coumaroyl) glucoside] 5-O-[6""-O-(malonyl) glucoside + 1-O-sinapoyl-β-D-glucose => cyanidin 3-O-[2"-O-(2"'-O-(sinapoyl) xylosyl) 6"-O-(p-O-(glucosyl)-p-coumaroyl) glucoside] 5-O-[6""-O-(malonyl) glucoside + sinapate + H+ (EC 2.4.1)
   no enzyme is linked to this step in the database

Genes (15): THHALV10013471M.G, THHALV10016070M.G, THHALV10028656M.G, THHALV10013536M.G, THHALV10013535M.G, THHALV10011473M.G, THHALV10012257M.G, THHALV10012012M.G, THHALV10007549M.G, THHALV10025167M.G, THHALV10004202M.G, THHALV10000461M.G, THHALV10000411M.G, THHALV10000306M.G, THHALV10007675M.G

This is the pathway anthocyanidin modification (Arabidopsis)

Identifier: PWY-7450
Synonyms: Arabidopsis anthocyanin A11 biosynthesis
Pathway class: Anthocyanin Biosynthesis
Linked pathways: cyanidin -> anthocyanin biosynthesis
Evidence in the reference record: experimental
References: PMID 20035037, 11830144, 15807784, 21899608, 17425720, 17292360, 17600138, 23298714

Summary (from the reference record of this pathway):
The phenylpropanoid biosynthesis (see phenylpropanoid biosynthesis, initial reactions, phenylpropanoid biosynthesis) generates a multitude of compounds involved in structural integrity, plant defense and interactions with the biotic and abiotic environment [PMID 20035037]. It is also the gateway to a number of phenylpropanoid derivatives, for instance flavonoids which fulfill important roles in the reproduction and survival of plants. The model plant Arabidopsis thaliana represents the most thoroughly researched plant in terms of elucidating the biosynthetic routes, enzymes, encoding genes and regulatory aspects of the diverse compound classes originating from the basic phenylpropanoids. Descendants of this compounds, e.g. simple anthocyanins are often further modified by sequential hydroxylation, methylation, glucosylation and acylation which often results in complex anthocyanin structures such as the main anthocyanin found in Arabidopsis, i.e. -O-(2 [PMID 11830144]. Such modifications are discussed as metabolic events which may alter light-absorption properties, stabilize pigments, effect water solubility, lower enzymatic degradation and enhance their bioavailability in diet. The pathway depicted above describes the biosynthetic route of this compound also referred to as A11 according to the classification of [PMID 15807784]. Although the various steps leading to A11 have been enzymatically characterized and the reaction sequence is supported by experimental data certain modifications may still occur in a different order, for instance the xylosylation [PMID 21899608] or early acylation [PMID 17425720] of cyanidin-3-O-β-D-glucoside which is illustrated by the fork in the pathway which eventually merges into the formation of -O-xylosyl) 6. Nevertheless, in general the biosynthetic route to A11 is thought to proceed in a defined order rather than in a network of reactions [PMID 17425720]. Oftentimes enzymes catalyzing modification steps in secondary metabolism are characterized by broad substrate specificity and may not be identifiable through sequence homology which requires variegated approaches including transcriptomics and metabolomics analyses [PMID 17425720, 15807784, 17292360, 15908604]. The xylosylation at C-2" and the coumaryolation at C-6" appear to be the first modifications of cyanidin-3-O-β-D-glucoside because cyanidin 3,5-di-O-β-D-glucoside is not a suitable acceptor for the corresponding cyanidin 2"-xylosyltransferase [PMID 21899608] and cyanidin 6"-coumaroyltransferase [PMID 17425720]. Following the 5-O-glucosylation of -O-xylosyl) 6 [PMID 15807784] malonysation of the 5-Oglucose moiety is next because the cyanidin 5-O-glucoside 6"-O-malonyltransferase (5MaT) does not accept more advanced modified cyanide where the coumaroyl group has been further glucosylated [PMID 17292360]. In vivo experiments with Arabidopsis mutants with a knocked out serine carboxypeptidase-like (SCPL) enzyme that catalyzes sinapoylation indicate that this is the second to last step in the A11 formation [PMID 17600138] which biosynthesis is finalized by an acylglucose dependent anthocyanin glucosyltransferase [PMID 23298714].
